Organism: Spirodela polyrhiza
Source: MapMan bin assignment (PLAZA 5.0)

Genes assigned to this bin (1):
- Spipo16G0007900

MapMan bin: Vesicle trafficking > post-Golgi trafficking > vesicle tethering > GARP/EARP complexes > component VPS53/HIT1
Identifier: 22.3.4.8.3
Parent bin: Vesicle trafficking > post-Golgi trafficking > vesicle tethering > GARP/EARP complexes
